Oxidative phosphorylation in Demequina mangrovi

Class: Energy metabolism. Proteins placed by automatic annotation (unreviewed entries).

Member: cytochrome-c oxidase (EC 7.1.1.9). Genes: SAMN05421637_0358 (A0A1H6UCS6)
  4 Fe(II)-[cytochrome c] + O2 + 8 H(+)(in) = 4 Fe(III)-[cytochrome c] + 2 H2O + 4 H(+)(out) [RHEA:11436]
